16S rRNA modification in Candidatus Evansia muelleri

Genome GCA_000953435.1 (Gammaproteobacteria); 4 of 16 orthologous groups present.

- RsmA, 16S rRNA A1518 and A1519 N6-dimethyltransferase RsmA/KsgA/DIM1 (COG0030; EC 2.1.1.182): CEM_320 (CDZ16567.1, 270 aa)
- RmsH, 16S rRNA C1402 N4-methylase RsmH (COG0275; EC 2.1.1.199): CEM_357 (CDZ16597.1, 286 aa)
- YbeY, 16S rRNA maturation RNase YbeY (COG0319): CEM_178 (CDZ16445.1, 160 aa)
- RlmE, 16S rRNA U1369 methylase RlmE/FtsJ (COG0293): CEM_251 (CDZ16510.1, 198 aa)
Not found in this genome: RsmB (COG0144), RsmC (COG2813), RsmD (COG0742), RsmE (COG1385), RsmG (COG0357), RsmI (COG0313), RimM (COG0806), RsuA (COG1187), IMP4 (COG2136), Nop10 (COG2260), Tsr3 (COG2042), GAR1 (COG3277)
